Valine, leucine and isoleucine degradation - Devosia oryziradicis
KEGG pathway doy00280
Organism: Devosia oryziradicis (Prokaryotes > Bacteria > Alphaproteobacteria > Devosia)
Projected from a reference pathway through KEGG orthologs, so not all of it need apply to this organism.
Class: Metabolism > Amino acid metabolism

## Propanoyl-CoA metabolism, propanoyl-CoA => succinyl-CoA (module M00741, complete in this genome)
(1) Propanoyl-CoA => (S)-Methylmalonyl-CoA. ATP + Propanoyl-CoA + HCO3- <=> ADP + Orthophosphate + (S)-Methylmalonyl-CoA (R01859, EC 6.4.1.3). Catalysed by propionyl-CoA carboxylase alpha subunit: JI749_00990; propionyl-CoA carboxylase beta subunit: JI749_00980.
(2) (S)-Methylmalonyl-CoA <=> (R)-Methylmalonyl-CoA. (R)-Methylmalonyl-CoA <=> (S)-Methylmalonyl-CoA (R02765, EC 5.1.99.1). Catalysed by methylmalonyl-CoA/ethylmalonyl-CoA epimerase: mce (JI749_01000).
(3) (R)-Methylmalonyl-CoA <=> Succinyl-CoA (R00833, EC 5.4.99.2). Catalysed by methylmalonyl-CoA mutase: scpA (JI749_00995).

## Further reactions
  L-Leucine <=> 4-Methyl-2-oxopentanoate. L-Leucine + 2-Oxoglutarate <=> 4-Methyl-2-oxopentanoate + L-Glutamate (R01090, EC 2.6.1.42). Catalysed by branched-chain amino acid aminotransferase: JI749_07815, JI749_08370.
  Enzyme N6-(dihydrolipoyl)lysine => Enzyme N6-(lipoyl)lysine. Enzyme N6-(dihydrolipoyl)lysine + NAD+ <=> Enzyme N6-(lipoyl)lysine + NADH + H+ (R07618, EC 1.8.1.4). Catalysed by dihydrolipoyl dehydrogenase: JI749_06880, lpdA (JI749_11540).
  2-Methylbut-2-enoyl-CoA => (2S,3S)-3-Hydroxy-2-methylbutanoyl-CoA. (2S,3S)-3-Hydroxy-2-methylbutanoyl-CoA <=> 2-Methylbut-2-enoyl-CoA + H2O (R04204, EC 4.2.1.17). Catalysed by 3-hydroxyacyl-CoA dehydrogenase / enoyl-CoA hydratase / 3-hydroxybutyryl-CoA epimerase: JI749_05435.
  (2S,3S)-3-Hydroxy-2-methylbutanoyl-CoA <=> 2-Methylacetoacetyl-CoA. (2S,3S)-3-Hydroxy-2-methylbutanoyl-CoA + NAD+ <=> 2-Methylacetoacetyl-CoA + NADH + H+ (R04203, EC 1.1.1.35). Catalysed by 3-hydroxyacyl-CoA dehydrogenase / enoyl-CoA hydratase / 3-hydroxybutyryl-CoA epimerase: JI749_05435.
  Acetyl-CoA <=> Acetoacetyl-CoA. 2 Acetyl-CoA <=> CoA + Acetoacetyl-CoA (R00238, EC 2.3.1.9). Catalysed by acetyl-CoA C-acetyltransferase: JI749_05440, JI749_05645.
  2-Methylprop-2-enoyl-CoA => (S)-3-Hydroxyisobutyryl-CoA. 2-Methylprop-2-enoyl-CoA + H2O <=> (S)-3-Hydroxyisobutyryl-CoA (R04224, EC 4.2.1.17). Catalysed by 3-hydroxyacyl-CoA dehydrogenase / enoyl-CoA hydratase / 3-hydroxybutyryl-CoA epimerase: JI749_05435.
  (S)-Methylmalonate semialdehyde => Methylmalonate. (S)-Methylmalonate semialdehyde + NAD+ + H2O <=> Methylmalonate + NADH + H+ (R03869, EC 1.2.1.3). Catalysed by aldehyde dehydrogenase (NAD+): JI749_00110.
  3-Methylcrotonyl-CoA <=> 3-Hydroxyisovaleryl-CoA. 3-Hydroxyisovaleryl-CoA <=> 3-Methylcrotonyl-CoA + H2O (R04137, EC 4.2.1.17). Catalysed by 3-hydroxyacyl-CoA dehydrogenase / enoyl-CoA hydratase / 3-hydroxybutyryl-CoA epimerase: JI749_05435.
  L-Valine <=> 3-Methyl-2-oxobutanoic acid. L-Valine + 2-Oxoglutarate <=> 3-Methyl-2-oxobutanoic acid + L-Glutamate (R01214, EC 2.6.1.42). Catalysed by branched-chain amino acid aminotransferase: JI749_07815, JI749_08370.
  2-Methyl-3-oxopropanoate => Propanoyl-CoA. 2-Methyl-3-oxopropanoate + CoA + NAD+ <=> Propanoyl-CoA + CO2 + NADH + H+ (R00922, EC 1.2.1.27). Catalysed by malonate-semialdehyde dehydrogenase (acetylating) / methylmalonate-semialdehyde dehydrogenase: JI749_01865, JI749_08165.
  L-Isoleucine <=> (S)-3-Methyl-2-oxopentanoic acid. L-Isoleucine + 2-Oxoglutarate <=> (S)-3-Methyl-2-oxopentanoic acid + L-Glutamate (R02199, EC 2.6.1.42). Catalysed by branched-chain amino acid aminotransferase: JI749_07815, JI749_08370.
  L-3-Aminoisobutanoate <=> (S)-Methylmalonate semialdehyde. L-Alanine + (S)-Methylmalonate semialdehyde <=> Pyruvate + L-3-Aminoisobutanoate (R04187, EC 2.6.1.18). Catalysed by beta-alanine--pyruvate transaminase: JI749_01870.

## Modules complete in this genome
  Propanoyl-CoA metabolism, propanoyl-CoA => succinyl-CoA (M00741)
